A KEGG organism pathway
Organism: Eurytemora carolleeae (Eukaryotes > Animals > other Arthropods > Crustaceans)
Derived from the reference map by orthology, which does not show that the pathway is active here.

[Reactions]
  Sulfate <=> Adenylyl sulfate. ATP + Sulfate <=> Diphosphate + Adenylyl sulfate (R00529, EC 2.7.7.4). Catalysed by 3'-phosphoadenosine 5'-phosphosulfate synthase: 111695848, 111711590.
  Adenylyl sulfate => 3'-Phosphoadenylyl sulfate. ATP + Adenylyl sulfate <=> ADP + 3'-Phosphoadenylyl sulfate (R00509, EC 2.7.1.25). Catalysed by 3'-phosphoadenosine 5'-phosphosulfate synthase: 111695848, 111711590.
  3'-Phosphoadenylyl sulfate => Adenylyl sulfate. 3'-Phosphoadenylyl sulfate + H2O <=> Adenylyl sulfate + Orthophosphate (R00508, EC 3.1.3.7). Catalysed by 3'(2'), 5'-bisphosphate nucleotidase: 111707080; Golgi-resident PAP phosphatase: 111705738, 111707780.
  Sulfite => Sulfate. Sulfite + Oxygen + H2O <=> Sulfate + Hydrogen peroxide (R00533, EC 1.8.3.1). Catalysed by sulfite oxidase: shop (111705087).
  Hydrogen sulfide => S-Sulfanylglutathione. Hydrogen sulfide + Glutathione + Quinone <=> S-Sulfanylglutathione + Hydroquinone (R11929, EC 1.8.5.8). Catalysed by eukaryotic sulfide quinone oxidoreductase: Sqor (111714216).
  S-Sulfanylglutathione => Sulfite. S-Sulfanylglutathione + Oxygen + H2O <=> Glutathione + Sulfite (R08678, EC 1.13.11.18). Catalysed by sulfur dioxygenase: 111703142.
  Methanethiol => Hydrogen sulfide. Methanethiol + Oxygen + H2O <=> Hydrogen sulfide + Formaldehyde + Hydrogen peroxide (R01851, EC 1.8.3.4). Catalysed by methanethiol oxidase: 111699571.

This pathway is Sulfur metabolism - Eurytemora carolleeae.
KEGG pathway eaf00920
Class: Metabolism > Energy metabolism
